L-cysteine biosynthesis in Streptomyces corynorhini

Class: Amino-acid biosynthesis. Proteins placed by automatic annotation (unreviewed entries).

Sub-pathway: L-cysteine from L-homocysteine and L-serine
Step 1 of 2: cystathionine beta-synthase (EC 4.2.1.22). Genes: DVH02_12050 (A0A370BCI1)
  L-homocysteine + L-serine = L,L-cystathionine + H2O [RHEA:10112]
